Pathway: Ubiquinone and other terpenoid-quinone biosynthesis - Streptococcus ferus
KEGG pathway sfer00130
Organism: Streptococcus ferus (Prokaryotes > Bacteria > Bacilli > Streptococcus)
Derived from the reference map by orthology, which does not show that the pathway is active here.
Class: Metabolism > Metabolism of cofactors and vitamins

Ubiquinone (UQ), also called coenzyme Q, and plastoquinone (PQ) are electron carriers in oxidative phosphorylation and photosynthesis, respectively. The quinoid nucleus of ubiquinone is derived from the shikimate pathway; 4-hydroxybenzoate is directly formed from chorismate in bacteria, while it can be formed from either chorismate or tyrosine in yeast. The following biosynthesis of terpenoid moiety involves reactions of prenylation, decarboxylation, and three hydroxylations alternating with three methylations. The order of these reactions are somewhat different between bacteria and yeast. Phylloquinone (vitamin K1), menaquinone (vitamin K2), and tocopherol (vitamin E) are fat-soluble vitamins. Phylloquinone is a compound present in all photosynthetic plants serving as a cofactor for photosystem I-mediated electron transport. Menaquinone is an obligatory component of the electron-transfer pathway in bacteria.

## Reactions
- Phylloquinone => Phylloquinol. Phylloquinone + NADH + H+ <=> Phylloquinol + NAD+ (R03816, EC 1.6.5.2). Catalysed by NAD(P)H dehydrogenase (quinone): kefF (NCTC12278_00753); NAD(P)H dehydrogenase (quinone): azoB (NCTC12278_01188).
- Menaquinone => Menaquinol. Menaquinone + H+ + NADH <=> Menaquinol + NAD+ (R02964, EC 1.6.5.2). Catalysed by NAD(P)H dehydrogenase (quinone): kefF; NAD(P)H dehydrogenase (quinone): azoB.
